Fatty Acid Degradation in unclassified Prevotellaceae (metagenomic species pangenome msp_0920)
Subsystem of Gut microbiome atlas model msp_0920, a genome-scale metabolic model of unclassified Prevotellaceae (metagenomic species pangenome msp_0920). It holds 4 reactions.
The model file names no subsystems; reactions are grouped by the subsystem or pathway that their identifiers have in BiGG, VMH, KEGG or MetaCyc, so a group may be only a fragment of its pathway.

1. Acetyl-CoA:acetyl-CoA C-acetyltransferase (rxn00178), EC 2.3.1.16, 2.3.1.9
   CoA + Acetoacetyl-CoA → 2 Acetyl-CoA  (cytosol)

2. (S)-3-Hydroxybutanoyl-CoA hydro-lyase (rxn02167), EC 4.2.1.17
   (S)-3-Hydroxybutyryl-CoA ⇌ H2O + Crotonyl-CoA  (cytosol)

3. primary_alcohol:NAD+ oxidoreductase (rxn05871), EC 1.1.1.1, 1.1.1.71
   NADH + H+ + RCHO → NAD + 1-Alcohol  (cytosol)

4. Rubredoxin:NAD+ oxidoreductase (rxn06071), EC 1.18.1.1, 1.18.1.4
   NAD + Reduced rubredoxin ⇌ NADH + H+ + Oxidized rubredoxin  (cytosol)